Treponema pallidum UAB28xi
==========================

Carbohydrate-active enzymes of this genome, by CAZy family (locus or protein name [GenBank protein]).
Taxonomy ID: 160
Lineage: cellular organisms; Bacteria; Pseudomonadati; Spirochaetota; Spirochaetia; Treponematales; Treponemataceae; Treponema
Glycoside Hydrolases (GH) in 5 proteins; GlycosylTransferases (GT) in 5 proteins; Carbohydrate-Binding Modules (CBM) in 7 proteins

GH23
  KD947_00210 [QUK46663.1]
GH23+CBM50+CBM50
  KD947_03115 [QUK46264.1]
GH57
  KD947_00760 [QUK46759.1]
  KD947_01780 [QUK46933.1]
GH63
  KD947_04620 [QUK46531.1]
GT26
  KD947_01410 [QUK46870.1]
GT28
  KD947_02605 (MurG) [QUK47074.1]
GT51
  KD947_03540 [QUK46335.1]
GT119
  KD947_02485 (RodA) [QUK47057.1]
  KD947_01925 (FtsW) [QUK46959.1]
CBM50
  KD947_03545 [QUK47126.1]
  KD947_00205 [QUK46662.1]
  KD947_01315 [QUK46855.1]
  KD947_00800 [QUK46767.1]
CBM50+CBM50
  KD947_04300 [QUK46476.1]
  KD947_02200 [QUK47009.1]